Dimethylallyl diphosphate biosynthesis in Brevibacillus gelatini

Class: Isoprenoid biosynthesis. Proteins placed by automatic annotation (unreviewed entries).

Sub-pathway: dimethylallyl diphosphate from (2E)-4-hydroxy-3-methylbutenyl diphosphate
Step 1 of 1: 4-hydroxy-3-methylbut-2-enyl diphosphate reductase (EC 1.17.7.4). Genes: ispH (EDM57_20125, A0A3M8ANZ7)
  isopentenyl diphosphate + 2 oxidized [2Fe-2S]-[ferredoxin] + H2O = (2E)-4-hydroxy-3-methylbut-2-enyl diphosphate + 2 reduced [2Fe-2S]-[ferredoxin] + 2 H(+) [RHEA:24488]
  dimethylallyl diphosphate + 2 oxidized [2Fe-2S]-[ferredoxin] + H2O = (2E)-4-hydroxy-3-methylbut-2-enyl diphosphate + 2 reduced [2Fe-2S]-[ferredoxin] + 2 H(+) [RHEA:24825]
